Fatty acid biosynthesis - Roseivivax marinus
KEGG pathway rmh00061
Organism: Roseivivax marinus (Prokaryotes > Bacteria > Alphaproteobacteria > Roseivivax)
Genes are placed on KEGG's reference pathway by orthology. The organism may not use every step.
Class: Metabolism > Lipid metabolism

[Fatty acid biosynthesis, elongation (module M00083, complete in this genome)]
Step 1: Acetyl-[acyl-carrier protein] + Malonyl-[acyl-carrier protein] => Acetoacetyl-[acp]. Acetyl-[acyl-carrier protein] + Malonyl-[acyl-carrier protein] <=> Acetoacetyl-[acp] + CO2 + Acyl-carrier protein (R04355, EC 2.3.1.179, 2.3.1.41). Catalysed by 3-oxoacyl-[acyl-carrier-protein] synthase I: fabB (LVO79_02210); 3-oxoacyl-[acyl-carrier-protein] synthase II: fabF (LVO79_04905).
Step 2: Acetoacetyl-[acp] <=> (3R)-3-Hydroxybutanoyl-[acyl-carrier protein]. (3R)-3-Hydroxybutanoyl-[acyl-carrier protein] + NADP+ <=> Acetoacetyl-[acp] + NADPH + H+ (R04533, EC 1.1.1.100). Catalysed by 3-oxoacyl-[acyl-carrier protein] reductase: LVO79_05080, fabG (LVO79_07595), LVO79_19575.
Step 3: (3R)-3-Hydroxybutanoyl-[acyl-carrier protein] <=> But-2-enoyl-[acyl-carrier protein]. (3R)-3-Hydroxybutanoyl-[acyl-carrier protein] <=> But-2-enoyl-[acyl-carrier protein] + H2O (R04428, EC 4.2.1.59). Catalysed by 3-hydroxyacyl-[acyl-carrier protein] dehydratase / trans-2-decenoyl-[acyl-carrier protein] isomerase: fabA (LVO79_02205); 3-hydroxyacyl-[acyl-carrier-protein] dehydratase: fabZ (LVO79_08910).
Step 4: But-2-enoyl-[acyl-carrier protein] <=> Butyryl-[acp]. Butyryl-[acp] + NAD+ <=> But-2-enoyl-[acyl-carrier protein] + NADH + H+ (R04429, EC 1.3.1.9). Catalysed by enoyl-[acyl-carrier protein] reductase I: LVO79_02215, fabI (LVO79_08635). Alternatively: Butyryl-[acp] + NADP+ <=> But-2-enoyl-[acyl-carrier protein] + NADPH + H+ (R04430, EC 1.3.1.10). Catalysed by enoyl-[acyl-carrier protein] reductase I: LVO79_02215, fabI.
Step 5: Butyryl-[acp] + Malonyl-[acyl-carrier protein] => 3-Oxohexanoyl-[acp]. Butyryl-[acp] + Malonyl-[acyl-carrier protein] <=> 3-Oxohexanoyl-[acp] + CO2 + Acyl-carrier protein (R04952, EC 2.3.1.179, 2.3.1.41). Catalysed by 3-oxoacyl-[acyl-carrier-protein] synthase I: fabB; 3-oxoacyl-[acyl-carrier-protein] synthase II: fabF.
Step 6: 3-Oxohexanoyl-[acp] <=> (3R)-3-Hydroxyhexanoyl-[acyl-carrier protein]. (3R)-3-Hydroxyhexanoyl-[acyl-carrier protein] + NADP+ <=> 3-Oxohexanoyl-[acp] + NADPH + H+ (R04953, EC 1.1.1.100). Catalysed by 3-oxoacyl-[acyl-carrier protein] reductase: LVO79_05080, fabG, LVO79_19575.
Step 7: (3R)-3-Hydroxyhexanoyl-[acyl-carrier protein] <=> trans-Hex-2-enoyl-[acp]. (3R)-3-Hydroxyhexanoyl-[acyl-carrier protein] <=> trans-Hex-2-enoyl-[acp] + H2O (R04954, EC 4.2.1.59). Catalysed by 3-hydroxyacyl-[acyl-carrier protein] dehydratase / trans-2-decenoyl-[acyl-carrier protein] isomerase: fabA; 3-hydroxyacyl-[acyl-carrier-protein] dehydratase: fabZ.
Step 8: trans-Hex-2-enoyl-[acp] <=> Hexanoyl-[acp]. Hexanoyl-[acp] + NAD+ <=> trans-Hex-2-enoyl-[acp] + NADH + H+ (R04955, EC 1.3.1.9). Catalysed by enoyl-[acyl-carrier protein] reductase I: LVO79_02215, fabI. Alternatively: Hexanoyl-[acp] + NADP+ <=> trans-Hex-2-enoyl-[acp] + NADPH + H+ (R04956, EC 1.3.1.10). Catalysed by enoyl-[acyl-carrier protein] reductase I: LVO79_02215, fabI.
Step 9: Hexanoyl-[acp] + Malonyl-[acyl-carrier protein] => 3-Oxooctanoyl-[acp]. Hexanoyl-[acp] + Malonyl-[acyl-carrier protein] <=> 3-Oxooctanoyl-[acp] + CO2 + Acyl-carrier protein (R04957, EC 2.3.1.179, 2.3.1.41). Catalysed by 3-oxoacyl-[acyl-carrier-protein] synthase I: fabB; 3-oxoacyl-[acyl-carrier-protein] synthase II: fabF.
Step 10: 3-Oxooctanoyl-[acp] <=> (3R)-3-Hydroxyoctanoyl-[acyl-carrier protein]. (3R)-3-Hydroxyoctanoyl-[acyl-carrier protein] + NADP+ <=> 3-Oxooctanoyl-[acp] + NADPH + H+ (R04536, EC 1.1.1.100). Catalysed by 3-oxoacyl-[acyl-carrier protein] reductase: LVO79_05080, fabG, LVO79_19575.
Step 11: (3R)-3-Hydroxyoctanoyl-[acyl-carrier protein] <=> trans-Oct-2-enoyl-[acp]. (3R)-3-Hydroxyoctanoyl-[acyl-carrier protein] <=> trans-Oct-2-enoyl-[acp] + H2O (R04537, EC 4.2.1.59). Catalysed by 3-hydroxyacyl-[acyl-carrier protein] dehydratase / trans-2-decenoyl-[acyl-carrier protein] isomerase: fabA; 3-hydroxyacyl-[acyl-carrier-protein] dehydratase: fabZ.
Step 12: trans-Oct-2-enoyl-[acp] <=> Octanoyl-[acp]. Octanoyl-[acp] + NAD+ <=> trans-Oct-2-enoyl-[acp] + NADH + H+ (R04958, EC 1.3.1.9). Catalysed by enoyl-[acyl-carrier protein] reductase I: LVO79_02215, fabI. Alternatively: Octanoyl-[acp] + NADP+ <=> trans-Oct-2-enoyl-[acp] + NADPH + H+ (R04959, EC 1.3.1.10). Catalysed by enoyl-[acyl-carrier protein] reductase I: LVO79_02215, fabI.
Step 13: Octanoyl-[acp] + Malonyl-[acyl-carrier protein] => 3-Oxodecanoyl-[acp]. Octanoyl-[acp] + Malonyl-[acyl-carrier protein] <=> 3-Oxodecanoyl-[acp] + CO2 + Acyl-carrier protein (R04960, EC 2.3.1.179, 2.3.1.41). Catalysed by 3-oxoacyl-[acyl-carrier-protein] synthase I: fabB; 3-oxoacyl-[acyl-carrier-protein] synthase II: fabF.
Step 14: 3-Oxodecanoyl-[acp] <=> (3R)-3-Hydroxydecanoyl-[acyl-carrier protein]. (3R)-3-Hydroxydecanoyl-[acyl-carrier protein] + NADP+ <=> 3-Oxodecanoyl-[acp] + NADPH (R04534, EC 1.1.1.100). Catalysed by 3-oxoacyl-[acyl-carrier protein] reductase: LVO79_05080, fabG, LVO79_19575.
Step 15: (3R)-3-Hydroxydecanoyl-[acyl-carrier protein] <=> trans-Dec-2-enoyl-[acp]. (3R)-3-Hydroxydecanoyl-[acyl-carrier protein] <=> trans-Dec-2-enoyl-[acp] + H2O (R04535, EC 4.2.1.59). Catalysed by 3-hydroxyacyl-[acyl-carrier protein] dehydratase / trans-2-decenoyl-[acyl-carrier protein] isomerase: fabA; 3-hydroxyacyl-[acyl-carrier-protein] dehydratase: fabZ.
Step 16: trans-Dec-2-enoyl-[acp] <=> Decanoyl-[acp]. Decanoyl-[acp] + NAD+ <=> trans-Dec-2-enoyl-[acp] + NADH + H+ (R04961, EC 1.3.1.9). Catalysed by enoyl-[acyl-carrier protein] reductase I: LVO79_02215, fabI. Alternatively: Decanoyl-[acp] + NADP+ <=> trans-Dec-2-enoyl-[acp] + NADPH + H+ (R04962, EC 1.3.1.10). Catalysed by enoyl-[acyl-carrier protein] reductase I: LVO79_02215, fabI.
Step 17: Decanoyl-[acp] + Malonyl-[acyl-carrier protein] => 3-Oxododecanoyl-[acp]. Decanoyl-[acp] + Malonyl-[acyl-carrier protein] <=> 3-Oxododecanoyl-[acp] + CO2 + Acyl-carrier protein (R04963, EC 2.3.1.179, 2.3.1.41). Catalysed by 3-oxoacyl-[acyl-carrier-protein] synthase I: fabB; 3-oxoacyl-[acyl-carrier-protein] synthase II: fabF.
Step 18: 3-Oxododecanoyl-[acp] <=> (3R)-3-Hydroxydodecanoyl-[acyl-carrier protein]. (3R)-3-Hydroxydodecanoyl-[acyl-carrier protein] + NADP+ <=> 3-Oxododecanoyl-[acp] + NADPH + H+ (R04964, EC 1.1.1.100). Catalysed by 3-oxoacyl-[acyl-carrier protein] reductase: LVO79_05080, fabG, LVO79_19575.
Step 19: (3R)-3-Hydroxydodecanoyl-[acyl-carrier protein] <=> trans-Dodec-2-enoyl-[acp]. (3R)-3-Hydroxydodecanoyl-[acyl-carrier protein] <=> trans-Dodec-2-enoyl-[acp] + H2O (R04965, EC 4.2.1.59). Catalysed by 3-hydroxyacyl-[acyl-carrier protein] dehydratase / trans-2-decenoyl-[acyl-carrier protein] isomerase: fabA; 3-hydroxyacyl-[acyl-carrier-protein] dehydratase: fabZ.
Step 20: trans-Dodec-2-enoyl-[acp] <=> Dodecanoyl-[acyl-carrier protein]. Dodecanoyl-[acyl-carrier protein] + NAD+ <=> trans-Dodec-2-enoyl-[acp] + NADH + H+ (R04724, EC 1.3.1.9). Catalysed by enoyl-[acyl-carrier protein] reductase I: LVO79_02215, fabI. Alternatively: Dodecanoyl-[acyl-carrier protein] + NADP+ <=> trans-Dodec-2-enoyl-[acp] + NADPH + H+ (R04725, EC 1.3.1.10). Catalysed by enoyl-[acyl-carrier protein] reductase I: LVO79_02215, fabI.
Step 21: Dodecanoyl-[acyl-carrier protein] + Malonyl-[acyl-carrier protein] => 3-Oxotetradecanoyl-[acp]. Dodecanoyl-[acyl-carrier protein] + Malonyl-[acyl-carrier protein] <=> 3-Oxotetradecanoyl-[acp] + CO2 + Acyl-carrier protein (R04726, EC 2.3.1.179, 2.3.1.41). Catalysed by 3-oxoacyl-[acyl-carrier-protein] synthase I: fabB; 3-oxoacyl-[acyl-carrier-protein] synthase II: fabF.
Step 22: 3-Oxotetradecanoyl-[acp] <=> (3R)-3-Hydroxytetradecanoyl-[acyl-carrier protein]. (3R)-3-Hydroxytetradecanoyl-[acyl-carrier protein] + NADP+ <=> 3-Oxotetradecanoyl-[acp] + NADPH + H+ (R04566, EC 1.1.1.100). Catalysed by 3-oxoacyl-[acyl-carrier protein] reductase: LVO79_05080, fabG, LVO79_19575.
Step 23: (3R)-3-Hydroxytetradecanoyl-[acyl-carrier protein] <=> trans-Tetradec-2-enoyl-[acp]. (3R)-3-Hydroxytetradecanoyl-[acyl-carrier protein] <=> trans-Tetradec-2-enoyl-[acp] + H2O (R04568, EC 4.2.1.59). Catalysed by 3-hydroxyacyl-[acyl-carrier protein] dehydratase / trans-2-decenoyl-[acyl-carrier protein] isomerase: fabA; 3-hydroxyacyl-[acyl-carrier-protein] dehydratase: fabZ.
Step 24: trans-Tetradec-2-enoyl-[acp] <=> Tetradecanoyl-[acp]. Tetradecanoyl-[acp] + NAD+ <=> trans-Tetradec-2-enoyl-[acp] + NADH + H+ (R04966, EC 1.3.1.9). Catalysed by enoyl-[acyl-carrier protein] reductase I: LVO79_02215, fabI. Alternatively: Tetradecanoyl-[acp] + NADP+ <=> trans-Tetradec-2-enoyl-[acp] + NADPH + H+ (R04967, EC 1.3.1.10). Catalysed by enoyl-[acyl-carrier protein] reductase I: LVO79_02215, fabI.
Step 25: Tetradecanoyl-[acp] + Malonyl-[acyl-carrier protein] => 3-Oxohexadecanoyl-[acp]. Tetradecanoyl-[acp] + Malonyl-[acyl-carrier protein] <=> 3-Oxohexadecanoyl-[acp] + CO2 + Acyl-carrier protein (R04968, EC 2.3.1.179, 2.3.1.41). Catalysed by 3-oxoacyl-[acyl-carrier-protein] synthase I: fabB; 3-oxoacyl-[acyl-carrier-protein] synthase II: fabF.
Step 26: 3-Oxohexadecanoyl-[acp] <=> (3R)-3-Hydroxypalmitoyl-[acyl-carrier protein]. (3R)-3-Hydroxypalmitoyl-[acyl-carrier protein] + NADP+ <=> 3-Oxohexadecanoyl-[acp] + NADPH + H+ (R04543, EC 1.1.1.100). Catalysed by 3-oxoacyl-[acyl-carrier protein] reductase: LVO79_05080, fabG, LVO79_19575.
Step 27: (3R)-3-Hydroxypalmitoyl-[acyl-carrier protein] <=> trans-Hexadec-2-enoyl-[acp]. (3R)-3-Hydroxypalmitoyl-[acyl-carrier protein] <=> trans-Hexadec-2-enoyl-[acp] + H2O (R04544, EC 4.2.1.59). Catalysed by 3-hydroxyacyl-[acyl-carrier protein] dehydratase / trans-2-decenoyl-[acyl-carrier protein] isomerase: fabA; 3-hydroxyacyl-[acyl-carrier-protein] dehydratase: fabZ.
Step 28: trans-Hexadec-2-enoyl-[acp] <=> Hexadecanoyl-[acp]. Hexadecanoyl-[acp] + NAD+ <=> trans-Hexadec-2-enoyl-[acp] + NADH + H+ (R04969, EC 1.3.1.9). Catalysed by enoyl-[acyl-carrier protein] reductase I: LVO79_02215, fabI. Alternatively: Hexadecanoyl-[acp] + NADP+ <=> trans-Hexadec-2-enoyl-[acp] + NADPH + H+ (R04970, EC 1.3.1.10). Catalysed by enoyl-[acyl-carrier protein] reductase I: LVO79_02215, fabI.

[Fatty acid biosynthesis, initiation (module M00082, complete in this genome)]
Step 1: Acetyl-CoA <=> Malonyl-CoA. ATP + Acetyl-CoA + HCO3- <=> ADP + Orthophosphate + Malonyl-CoA (R00742, EC 6.4.1.2). Catalysed by acetyl-CoA carboxylase, biotin carboxylase subunit: accC (LVO79_03880); acetyl-CoA carboxylase carboxyl transferase subunit alpha: LVO79_01800; acetyl-CoA carboxylase carboxyl transferase subunit beta: accD (LVO79_15695); acetyl-CoA carboxylase biotin carboxyl carrier protein: accB (LVO79_03885).
Step 2: Malonyl-CoA => Malonyl-[acyl-carrier protein]. Malonyl-CoA + Acyl-carrier protein <=> CoA + Malonyl-[acyl-carrier protein] (R01626, EC 2.3.1.39). Catalysed by [acyl-carrier-protein] S-malonyltransferase: fabD (LVO79_07590).
Step 3: From the substrate of step 1: Acetyl-CoA => Acetyl-[acyl-carrier protein]. Reaction R01624. No gene is listed for this step.
Step 4: Acetyl-[acyl-carrier protein] + Malonyl-[acyl-carrier protein] => Acetoacetyl-[acp]. Reaction R04355 (fabB, fabF), as in step 1 of module M00083.
* Alternative to steps 3-4: Acetyl-CoA + Malonyl-[acyl-carrier protein] => Acetoacetyl-[acp]. Acetyl-CoA + Malonyl-[acyl-carrier protein] <=> Acetoacetyl-[acp] + CoA + CO2 (R10707, EC 2.3.1.180). Catalysed by 3-oxoacyl-[acyl-carrier-protein] synthase III: LVO79_08295.

[Further reactions]
* Hexadecanoic acid => Palmitoyl-CoA. ATP + Hexadecanoic acid + CoA <=> AMP + Palmitoyl-CoA + Diphosphate (R01280, EC 6.2.1.3). Catalysed by long-chain-fatty-acid---CoA ligase: LVO79_14475.
* Acyl-[acyl-carrier protein] + Malonyl-[acyl-carrier protein] => 3-Oxoacyl-[acyl-carrier protein]. Acyl-[acyl-carrier protein] + Malonyl-[acyl-carrier protein] <=> 3-Oxoacyl-[acyl-carrier protein] + CO2 + Acyl-carrier protein (R02768, EC 2.3.1.179, 2.3.1.41). Catalysed by 3-oxoacyl-[acyl-carrier-protein] synthase I: fabB; 3-oxoacyl-[acyl-carrier-protein] synthase II: fabF.
* 3-Oxoacyl-[acyl-carrier protein] <=> (3R)-3-Hydroxyacyl-[acyl-carrier protein]. (3R)-3-Hydroxyacyl-[acyl-carrier protein] + NADP+ <=> 3-Oxoacyl-[acyl-carrier protein] + NADPH + H+ (R02767, EC 1.1.1.100). Catalysed by 3-oxoacyl-[acyl-carrier protein] reductase: LVO79_05080, fabG, LVO79_19575.
* (3R)-3-Hydroxyacyl-[acyl-carrier protein] <=> trans-2,3-Dehydroacyl-[acyl-carrier protein]. (3R)-3-Hydroxyacyl-[acyl-carrier protein] <=> trans-2,3-Dehydroacyl-[acyl-carrier protein] + H2O (R10208, EC 4.2.1.59). Catalysed by 3-hydroxyacyl-[acyl-carrier protein] dehydratase / trans-2-decenoyl-[acyl-carrier protein] isomerase: fabA; 3-hydroxyacyl-[acyl-carrier-protein] dehydratase: fabZ.
* trans-2,3-Dehydroacyl-[acyl-carrier protein] <=> Acyl-[acyl-carrier protein]. Acyl-[acyl-carrier protein] + NAD+ <=> trans-2,3-Dehydroacyl-[acyl-carrier protein] + NADH + H+ (R01403, EC 1.3.1.9). Catalysed by enoyl-[acyl-carrier protein] reductase I: LVO79_02215, fabI.
* trans-2,3-Dehydroacyl-[acyl-carrier protein] <=> Acyl-[acyl-carrier protein]. Acyl-[acyl-carrier protein] + NADP+ <=> trans-2,3-Dehydroacyl-[acyl-carrier protein] + NADPH + H+ (R01404, EC 1.3.1.10). Catalysed by enoyl-[acyl-carrier protein] reductase I: LVO79_02215, fabI.
* Hexadecanoyl-[acp] + Malonyl-[acyl-carrier protein] => 3-Oxostearoyl-[acp]. Hexadecanoyl-[acp] + Malonyl-[acyl-carrier protein] <=> 3-Oxostearoyl-[acp] + Acyl-carrier protein + CO2 (R07762, EC 2.3.1.179, 2.3.1.41). Catalysed by 3-oxoacyl-[acyl-carrier-protein] synthase I: fabB; 3-oxoacyl-[acyl-carrier-protein] synthase II: fabF.
* 3-Oxostearoyl-[acp] <=> (3R)-3-Hydroxyoctadecanoyl-[acyl-carrier protein]. 3-Oxostearoyl-[acp] + NADPH + H+ <=> (3R)-3-Hydroxyoctadecanoyl-[acyl-carrier protein] + NADP+ (R07763, EC 1.1.1.100). Catalysed by 3-oxoacyl-[acyl-carrier protein] reductase: LVO79_05080, fabG, LVO79_19575.
* (3R)-3-Hydroxyoctadecanoyl-[acyl-carrier protein] <=> (2E)-Octadecenoyl-[acp]. (3R)-3-Hydroxyoctadecanoyl-[acyl-carrier protein] <=> (2E)-Octadecenoyl-[acp] + H2O (R07764, EC 2.3.1.-, 4.2.1.-). Catalysed by 3-hydroxyacyl-[acyl-carrier-protein] dehydratase: fabZ.
* (2E)-Octadecenoyl-[acp] <=> Octadecanoyl-[acyl-carrier protein]. (2E)-Octadecenoyl-[acp] + NADH + H+ <=> Octadecanoyl-[acyl-carrier protein] + NAD+ (R07765, EC 1.3.1.9). Catalysed by enoyl-[acyl-carrier protein] reductase I: LVO79_02215, fabI.
* trans-Dec-2-enoyl-[acp] <=> cis-Dec-3-enoyl-[acp] (R07639, EC 5.3.3.14). Catalysed by 3-hydroxyacyl-[acyl-carrier protein] dehydratase / trans-2-decenoyl-[acyl-carrier protein] isomerase: fabA.
* Long-chain fatty acid => Long-chain acyl-CoA. ATP + Long-chain fatty acid + CoA <=> AMP + Diphosphate + Long-chain acyl-CoA (R00390, EC 6.2.1.3). Catalysed by long-chain-fatty-acid---CoA ligase: LVO79_14475.

[Other genes on the map]
* LVO79_07600: acyl carrier protein [K02078]
* LVO79_10980: phosphopantetheine-binding protein [K02078]

[Modules complete in this genome]
* beta-Oxidation, acyl-CoA synthesis (M00086)
* Fatty acid biosynthesis, initiation (M00082)
* Fatty acid biosynthesis, elongation (M00083)
